Polypeptide chain elongation in Tianweitania sediminis

Class: Protein biosynthesis. Proteins placed by automatic annotation (unreviewed entries).

Other members. Genes: efp (J5Y06_05475, A0A8J7UIX0)
